L-proline degradation into L-glutamate in Planifilum fulgidum

Class: Amino-acid degradation. Proteins placed by automatic annotation (unreviewed entries).

Sub-pathway: L-glutamate from L-proline
Step 1 of 2: proline dehydrogenase (EC 1.5.5.2). Genes: SAMN04488025_13225 (A0A1I2RTL6)
  L-proline + a quinone = (S)-1-pyrroline-5-carboxylate + a quinol + H(+) [RHEA:23784]
